Cell cycle organisation > DNA replication > elongation > DNA polymerase alpha complex > primase component POLA4
Petunia axillaris, MapMan bin assignment (PLAZA 5.0)

Identifier: 13.2.3.1.4
Parent bin: Cell cycle organisation > DNA replication > elongation > DNA polymerase alpha complex

Genes assigned to this bin (1):
- Peaxi162Scf00074g01028
